NAD(+) biosynthesis in Bifidobacterium pseudolongum PV8-2

Class: Cofactor biosynthesis. Proteins placed by automatic annotation (unreviewed entries).

Sub-pathway: nicotinate D-ribonucleotide from nicotinate
Step 1 of 1: nicotinate phosphoribosyltransferase (EC 6.3.4.21). Genes: AH67_01480 (A0A0A7I695)
  5-phospho-alpha-D-ribose 1-diphosphate + nicotinate + ATP + H2O = nicotinate beta-D-ribonucleotide + ADP + phosphate + diphosphate [RHEA:36163]

Sub-pathway: deamido-NAD(+) from nicotinate D-ribonucleotide
Step 1 of 1: nicotinate-nucleotide adenylyltransferase (EC 2.7.7.18). Genes: nadD (AH67_04040, A0A0A7IBL6)
  nicotinate beta-D-ribonucleotide + ATP + H(+) = deamido-NAD(+) + diphosphate [RHEA:22860]

Sub-pathway: NAD(+) from deamido-NAD(+) (L-Gln route)
Step 1 of 1: NAD(+) synthase (glutamine-hydrolyzing) (EC 6.3.5.1). Genes: nadE (AH67_05915, A0A0A7I8B3)
  deamido-NAD(+) + L-glutamine + ATP + H2O = L-glutamate + AMP + diphosphate + NAD(+) + H(+) [RHEA:24384]
